L-valine biosynthesis in Acinetobacter marinus

Class: Amino-acid biosynthesis. Proteins placed by automatic annotation (unreviewed entries).

Sub-pathway: L-valine from pyruvate
Step 1 of 4: acetolactate synthase (EC 2.2.1.6). Genes: SAMN05421749_102177 (A0A1G6HFK6), SAMN05421749_102178 (A0A1G6HHN5)
  2 pyruvate + H(+) = (2S)-2-acetolactate + CO2 [RHEA:25249]
Step 2 of 4: ketol-acid reductoisomerase (NADP(+)) (EC 1.1.1.86); ketol-acid reductoisomerase [NAD(P)(+)] (EC 1.1.1.383). Genes: ilvC (SAMN05421749_102179, A0A1G6HFS7)
  (2R)-2,3-dihydroxy-3-methylbutanoate + NADP(+) = (2S)-2-acetolactate + NADPH + H(+) [RHEA:22068]
  (2R,3R)-2,3-dihydroxy-3-methylpentanoate + NADP(+) = (S)-2-ethyl-2-hydroxy-3-oxobutanoate + NADPH + H(+) [RHEA:13493]
Step 3 of 4: dihydroxy-acid dehydratase (EC 4.2.1.9). Genes: ilvD (SAMN05421749_102109, A0A1G6HFC1)
  (2R)-2,3-dihydroxy-3-methylbutanoate = 3-methyl-2-oxobutanoate + H2O [RHEA:24809]
  (2R,3R)-2,3-dihydroxy-3-methylpentanoate = (S)-3-methyl-2-oxopentanoate + H2O [RHEA:27694]
Step 4 of 4: branched-chain-amino-acid transaminase (EC 2.6.1.42). Genes: ilvE (SAMN05421749_102199, A0A1G6HGV9)
  L-leucine + 2-oxoglutarate = 4-methyl-2-oxopentanoate + L-glutamate [RHEA:18321]
  L-valine + 2-oxoglutarate = 3-methyl-2-oxobutanoate + L-glutamate [RHEA:24813]
  L-isoleucine + 2-oxoglutarate = (S)-3-methyl-2-oxopentanoate + L-glutamate [RHEA:24801]
